1,2-propanediol degradation in Fervidobacterium pennivorans DSM 9078

Class: Polyol metabolism. Proteins placed by automatic annotation (unreviewed entries).

Member: phosphate propanoyltransferase (EC 2.3.1.222). Genes: Ferpe_1605 (H9UDS1)
  propanoyl-CoA + phosphate = propanoyl phosphate + CoA [RHEA:28046]
